Organism: Mycolicibacterium frederiksbergense. Proteins placed by automatic annotation (unreviewed entries).

Sub-pathway: dUMP from dCTP
Step 1 of 1: dCTP deaminase (dUMP-forming) (EC 3.5.4.30). Genes: dcd (EXE63_11900, A0A6H0S504)
  dCTP + 2 H2O = dUMP + NH4(+) + diphosphate [RHEA:19205]

Sub-pathway: dUMP from dCTP (dUTP route)
Step 2 of 2: dUTP diphosphatase (EC 3.6.1.23). Genes: dut (EXE63_31865, A0A6H0SG22)
  dUTP + H2O = dUMP + diphosphate + H(+) [RHEA:10248]

Pathway: dUMP biosynthesis (pyrimidine metabolism) in Mycolicibacterium frederiksbergense.
